Organism: Physcomitrium patens
Source: MapMan bin assignment (PLAZA 5.0)

Genes assigned to this bin (3):
- LOC112281054 (uncharacterized LOC112281054)
- LOC112287272 (uncharacterized LOC112287272)
- LOC112295365 (uncharacterized LOC112295365)

MapMan bin: Protein biosynthesis > organelle machinery > plastidial ribosome > plastidial ribosome-associated proteins > ribosome biogenesis factor (CRASS)
Identifier: 17.7.2.3.3
Parent bin: Protein biosynthesis > organelle machinery > plastidial ribosome > plastidial ribosome-associated proteins
